MapMan bin: External stimuli response > symbiont > symbiosis signalling pathway > LysM receptor kinase (NFR5/NFP)
Species: Lotus japonicus
Database: MapMan bin assignment (PLAZA 5.0)
Identifier: 26.10.1.2
Parent bin: External stimuli response > symbiont > symbiosis signalling pathway

Genes assigned to this bin (3):
- Lj2g0020318
- Lj4g0023287
- Lj6g0021940
